beta-Alanine metabolism - Candidatus Atelocyanobacterium thalassa
KEGG pathway cyu00410
Organism: Candidatus Atelocyanobacterium thalassa (Prokaryotes > Bacteria > Cyanobacteriota > Atelocyanobacterium)
Genes are placed on KEGG's reference pathway by orthology. The organism may not use every step.
Class: Metabolism > Metabolism of other amino acids

Reactions
- beta-Alanine => Pantothenate. ATP + (R)-Pantoate + beta-Alanine <=> AMP + Diphosphate + Pantothenate (R02473, EC 6.3.2.1). Catalysed by pantoate ligase / CMP/dCMP kinase: UCYN_03860.
- 3-Aminopropanal => beta-Alanine. 3-Aminopropanal + NAD+ + H2O <=> beta-Alanine + NADH + H+ (R00904, EC 1.2.1.3). Catalysed by aldehyde dehydrogenase (NAD+): UCYN_10920.
- 4-Aminobutyraldehyde => 4-Aminobutanoate. 4-Aminobutyraldehyde + NAD+ + H2O <=> 4-Aminobutanoate + NADH + H+ (R02549, EC 1.2.1.3). Catalysed by aldehyde dehydrogenase (NAD+): UCYN_10920.
